Protein glycosylation in Streptomyces nymphaeiformis

Class: Protein modification. Proteins placed by automatic annotation (unreviewed entries).

Other members. Genes: GGE06_006948 (A0A7W7U6Q5)
